# RNA biosynthesis > RNA polymerase II-dependent transcription > transcription initiation > TFIIa basal transcription factor heterodimer > large subunit

Organism: Lolium perenne
Source: MapMan bin assignment (PLAZA 5.0)

Genes assigned to this bin (1):
- V3.Lp_chr1_0G6194

Identifier: 15.3.3.1.1
Parent bin: RNA biosynthesis > RNA polymerase II-dependent transcription > transcription initiation > TFIIa basal transcription factor heterodimer
